Glycosylphosphatidylinositol-anchor biosynthesis in Pipra filicauda

Class: Glycolipid biosynthesis. Proteins placed by automatic annotation (unreviewed entries).

Member: N-acetylglucosaminylphosphatidylinositol deacetylase (EC 3.5.1.89). Genes: PIGL (A0A6J2IIU7)
  a 6-(N-acetyl-alpha-D-glucosaminyl)-1-(1,2-diacyl-sn-glycero-3-phospho)-1D-myo-inositol + H2O = a 6-(alpha-D-glucosaminyl)-1-(1,2-diacyl-sn-glycero-3-phospho)-1D-myo-inositol + acetate [RHEA:11660]
Member: phosphatidylinositol N-acetylglucosaminyltransferase (EC 2.4.1.198). Genes: PIGA (A0A6J2I331)
  a 1,2-diacyl-sn-glycero-3-phospho-(1D-myo-inositol) + UDP-N-acetyl-alpha-D-glucosamine = a 6-(N-acetyl-alpha-D-glucosaminyl)-1-(1,2-diacyl-sn-glycero-3-phospho)-1D-myo-inositol + UDP + H(+) [RHEA:14789]
Other members. Genes: PIGH (A0A6J2GCB4), PIGO (A0A6J2GRG7), PIGF (A0A6J2GV49), PIGX (A0A6J2GZ87), PIGS (A0A6J2H4P7), LOC113992588 (A0A6J2HDE6), PIGC (A0A6J2HS89), PIGN (A0A6J2HZ36), PIGV (A0A6J2I7N8), PIGU (A0A6J2I8Q1), PIGG (A0A6J2IMC1), PIGK (A0A6J2IQ11), PIGM (A0A6J2J290), PIGW (A0A6J2J5Q4)
